# Glyoxylate and dicarboxylate metabolism - Fidelibacter multiformis
KEGG pathway fml00630
Organism: Fidelibacter multiformis (Prokaryotes > Bacteria > Fidelibacterota > Fidelibacter)
The steps and any description are KEGG's general ones. This genome's genes are matched to them by orthology.
Only part of this genome's gene assignments is listed here.
Class: Metabolism > Carbohydrate metabolism

Propanoyl-CoA metabolism, propanoyl-CoA => succinyl-CoA (module M00741, partly present)
(1) Propanoyl-CoA => (S)-Methylmalonyl-CoA. Reaction R01859.
(2) (S)-Methylmalonyl-CoA => (R)-Methylmalonyl-CoA. (R)-Methylmalonyl-CoA <=> (S)-Methylmalonyl-CoA (R02765, EC 5.1.99.1). Catalysed by methylmalonyl-CoA/ethylmalonyl-CoA epimerase: mce (FMIA91_04690).
(3) (R)-Methylmalonyl-CoA <=> Succinyl-CoA (R00833, EC 5.4.99.2). Catalysed by methylmalonyl-CoA mutase: FMIA91_04660.

Further reactions
(2S)-Ethylmalonyl-CoA <=> (2R)-Ethylmalonyl-CoA (R09979, EC 5.1.99.1). Catalysed by methylmalonyl-CoA/ethylmalonyl-CoA epimerase: mce.
Glycine => Ammonia. Glycine + Tetrahydrofolate + NAD+ <=> 5,10-Methylenetetrahydrofolate + Ammonia + CO2 + NADH + H+ (R01221, EC 1.4.1.27). Catalysed by glycine cleavage system P protein (glycine dehydrogenase) subunit 1: gcvPA (FMIA91_20790); dihydrolipoyl dehydrogenase: lpdA (FMIA91_10980); glycine cleavage system T protein (aminomethyltransferase): gcvT (FMIA91_12410); glycine cleavage system H protein: gcvH (FMIA91_20780).
(S)-Malate <=> Oxaloacetate. (S)-Malate + NAD+ <=> Oxaloacetate + NADH + H+ (R00342, EC 1.1.1.37). Catalysed by malate dehydrogenase: mdh (FMIA91_02680).
